Organism: Fundulus heteroclitus. Proteins placed by automatic annotation (unreviewed entries).

Other members. Genes: ENSFHEG00000011591.1 (A0A3Q2QKE4)

Pathway: protein lipoylation via exogenous pathway (protein modification) in Fundulus heteroclitus.
